Organism: Physcomitrella patens

Inferred computationally, by protein orthology, from the curated rice pathway; names of forms and residue numbers follow that pathway's proteins.

Steps (the source gives no order; links and order are inferred where one step's product is used by another), forming a cycle whose starting point here is arbitrary:

(1) Arsenite export Lsi2
Equation: arsenite(3-) [cytosol] => arsenite(3-) [extracellular region]
Enzyme or catalyst: Homologues of Lsi2 [plasma membrane], arsenite transmembrane transporter activity
Where:
  Homologues of Lsi2 = any of LOC112289331, LOC112280538, LOC112289330
Followed by: step 2, step 3

(2) Arsenite import by aquaporins
Equation: arsenite(3-) [extracellular region] => arsenite(3-) [cytosol]
Enzyme or catalyst: Aquaporins [plasma membrane], arsenite transmembrane transporter activity
Where:
  Aquaporins = any of Homologues of Lsi1, LOC112292167, Homologues of PIP2;4
  Homologues of Lsi1 = any of LOC112290608, LOC112289390, LOC112281051
  Homologues of PIP2;4 = any of LOC112280334, LOC112285321
Followed by: step 1

(3) Arsenite import by NRAMP1
Equation: arsenite(3-) [extracellular region] => arsenite(3-) [cytosol]
Enzyme or catalyst: Homologues of NRAMP1 [plasma membrane], arsenite transmembrane transporter activity
Where:
  Homologues of NRAMP1 = any of LOC112290166, LOC112279552
Followed by: step 1

(4) DMAA import
Equation: DMAA [extracellular region] => DMAA [cytosol]
Enzyme or catalyst: Homologues of Lsi1 [plasma membrane], obsolete inorganic molecular entity transmembrane transporter activity
Where:
  DMAA = dimethylarsinic acid

(5) MMAA import
Equation: MMAA [extracellular region] => MMAA [cytosol]
Where:
  MMAA = methylarsonic acid

(6) Sequesteration of As(III)
Equation: As(III)-PC [cytosol] => As(III)-PC [plant-type vacuole]
Enzyme or catalyst: Homologues of ABCC1 [plant-type vacuole membrane], ATPase-coupled arsenite transmembrane transporter activity (EC 7.3.2.7)
Where:
  As(III)-PC = complex of GSH, arsenite(3-)
  GSH = glutathionate(1-)
  Homologues of ABCC1 = any of LOC112281393, LOC112289579, LOC112292370

Genes (14): LOC112279552, LOC112280334, LOC112280538, LOC112281051, LOC112281393, LOC112285321, LOC112289330, LOC112289331, LOC112289390, LOC112289579, LOC112290166, LOC112290608, LOC112292167, LOC112292370

Pathway: Arsenic uptake and detoxification
Plant Reactome R-PPA-9618218; GO: arsenate ion transmembrane transport (GO:1901684)

Parent pathway: Response to heavy metals